Methylglyoxal degradation in Methylobacterium soli

Class: Secondary metabolite metabolism. Proteins placed by automatic annotation (unreviewed entries).

Sub-pathway: (R)-lactate from methylglyoxal
Step 2 of 2: hydroxyacylglutathione hydrolase (EC 3.1.2.6). Genes: gloB (F6X53_20775, A0A6L3SUJ0)
  an S-(2-hydroxyacyl)glutathione + H2O = a 2-hydroxy carboxylate + glutathione + H(+) [RHEA:21864]
